A KEGG organism pathway
Organism: Oratosquilla oratoria (Japanese mantis shrimp) (Eukaryotes > Animals > other Arthropods > Crustaceans)
Projected from a reference pathway through KEGG orthologs, so not all of it need apply to this organism.
Only part of this genome's gene assignments is listed here.

Genes:
* 143023636: heat shock 70 kDa protein cognate 4-like [K03283]
* 143039573: heat shock 70 kDa protein cognate 4-like [K03283]
* Hsc70-4 (143041188): (RefSeq) heat shock protein 70 cognate 4 [K03283]
* 143041813: heat shock 70 kDa protein 1-like [K03283]
* 143041814: heat shock 70 kDa protein 1-like isoform X1 [K03283]
* 143041815: heat shock 70 kDa protein 1-like [K03283]
* Bx42 (143041034): SNW domain-containing protein 1 [K06063]
* 143041827: peptidyl-prolyl cis-trans isomerase H [K09567; EC 5.2.1.8]
* Prp19 (143025550): pre-mRNA-processing factor 19 [K10599; EC 2.3.2.27]
* SmB (143033893): small nuclear ribonucleoprotein B and B' [K11086]
* U2A (143034371): U2 small nuclear ribonucleoprotein A' [K11092]
* snRNP-U1-70K (143039653): U1 small nuclear ribonucleoprotein 70kDa [K11093]
* snf (143040944): U2 small nuclear ribonucleoprotein B'' [K11094]
* SmE (143037545): small nuclear ribonucleoprotein E [K11097]
* SmF (143041477): small nuclear ribonucleoprotein F [K11098]
* 143040970: U4/U6.U5 tri-snRNP-associated protein 1 [K11984]
* 143029710: U6 snRNA-associated Sm-like protein LSm2 [K12621]
* 143040655: U6 snRNA-associated Sm-like protein LSm4 [K12623]
* LSm7 (143027024): U6 snRNA-associated Sm-like protein LSm7 [K12626]
* 143039499: U6 snRNA-associated Sm-like protein LSm8 [K12627]
* 143033427: U4/U6 small nuclear ribonucleoprotein PRP4 [K12662]
* Cypl (143028276): (RefSeq) peptidyl-prolyl cis-trans isomerase-like 1 Cypl [K12733; EC 5.2.1.8]
* Hrb87F (143020034): heterogeneous nuclear ribonucleoprotein A1/A3 [K12741]
* Prp5 (143032867): ATP-dependent RNA helicase DDX46/PRP5 [K12811; EC 5.6.2.7]
* Hel25E (143033862): ATP-dependent RNA helicase UAP56/SUB2 [K12812; EC 5.6.2.7]
* Prp16 (143028218): pre-mRNA-splicing factor ATP-dependent RNA helicase DHX38/PRP16 [K12815; EC 5.6.2.6]
* pea (143040645): ATP-dependent RNA helicase DHX8/PRP22 [K12818; EC 5.6.2.6]
* Dhx15 (143025336): (RefSeq) DEAH-box helicase 15 [K12820; EC 5.6.2.6]
* 143028210: RNA-binding protein 25 [K12822]
* 143033397: transcription elongation regulator 1 [K12824]
* Sf3a1 (143040395): splicing factor 3A subunit 1 [K12825]
* Sf3a2 (143033234): splicing factor 3A subunit 2 [K12826]
* Sf3b2 (143038836): splicing factor 3B subunit 2 [K12829]
* Sf3b3 (143026315): splicing factor 3B subunit 3 [K12830]
* Sf3b6 (143024995): pre-mRNA branch site protein p14 [K12833]
* 143032356: ATP-dependent RNA helicase DDX42 [K12835; EC 5.6.2.7]
* U2af38 (143038114): splicing factor U2AF 35 kDa subunit [K12836]
* U2af50 (143038428): splicing factor U2AF 65 kDa subunit [K12837]
* Spf30 (143021247): survival of motor neuron-related-splicing factor 30 [K12839]
* Spf45 (143036452): splicing factor 45 [K12840]
* scaf6 (143041000): calcium homeostasis endoplasmic reticulum protein [K12841]
* 143032362: U2-associated protein SR140 [K12842]
* Prp31 (143035344): U4/U6 small nuclear ribonucleoprotein PRP31 [K12844]
* hoip (143032807): (RefSeq) NHP2-like protein 1 hoip [K12845]
* Usp39 (143037536): U4/U6.U5 tri-snRNP-associated protein 2 [K12847]
* 143027835: U4/U6.U5 tri-snRNP component SNU23 [K12848]
* Prp38 (143021218): pre-mRNA-splicing factor 38A [K12849]
* Brr2 (143036497): pre-mRNA-splicing helicase BRR2 [K12854; EC 5.6.2.6]
* Prp6 (143037525): pre-mRNA-processing factor 6 [K12855]
* Prp8 (143019989): pre-mRNA-processing factor 8 [K12856]
* 143029642: ATP-dependent RNA helicase DDX23/PRP28 [K12858; EC 5.6.2.7]
* Cdc5 (143033314): pre-mRNA-splicing factor CDC5/CEF1 [K12860]
* 143022432: pre-mRNA-splicing factor SPF27 [K12861]
* c12.1 (143027257): protein CWC15 [K12863]
* 143022543: uncharacterized protein LOC143022543 [K12866]
* crn (143032880): crooked neck [K12869]
* 143031699: pre-mRNA-splicing factor RBM22/SLT11 [K12872]
* l(1)10Bb (143040250): bud site selection protein 31 [K12873]
* 143032456: intron-binding protein aquarius [K12874]
* tsu (143020595): RNA-binding protein 8A [K12876]
* mago (143033467): protein mago nashi [K12877]
* Hpr1 (143023511): THO complex subunit 1 [K12878]
* tho2 (143025393): THO complex subunit 2 [K12879]
* tex (143024650): THO complex subunit 3 [K12880]
* 143031911: THO complex subunit 4 [K12881]
* SF2 (143024828): serine/arginine-rich splicing factor 1 [K12890]
* SC35 (143026448): serine/arginine-rich splicing factor 2/8 [K12891]
* 143037630: serine/arginine-rich splicing factor 3 [K12892]
* B52 (143027150): serine/arginine-rich splicing factor 4/5/6 [K12893]
* 143035049: serine/arginine-rich splicing factor 4/5/6 [K12893]
* 143038432: uncharacterized protein LOC143038432 isoform X1 [K12900]
* 143024797: eukaryotic initiation factor 4A-III [K13025; EC 5.6.2.7]
* 143023551: RNA-binding motif protein, X-linked 2 [K13107]
* thoc5 (143036964): THO complex subunit 5 [K13174]
* thoc6 (143019636): THO complex subunit 6 [K13175]
* thoc7 (143017723): THO complex subunit 7 [K13176]
* 143032083: U2 spliceosomal RNA [K14277]
* 143025878: U5 spliceosomal RNA [K14279]
* 143027264: U5 spliceosomal RNA [K14279]
* 143027268: U5 spliceosomal RNA [K14279]
* 143020066: U6 spliceosomal RNA [K14280]
* 143034052: splicing factor YJU2 [K28527]

Name of this pathway: Spliceosome - Oratosquilla oratoria (Japanese mantis shrimp)
KEGG pathway oot03040
Class: Genetic Information Processing > Transcription

After transcription, eukaryotic mRNA precursors contain protein-coding exons and noncoding introns. In the following splicing, introns are excised and exons are joined by a macromolecular complex, the spliceosome. The standard spliceosome is made up of five small nuclear ribonucleoproteins (snRNPs), U1, U2, U4, U5, and U6 snRNPs, and several spliceosome-associated proteins (SAPs). Spliceosomes are not a simple stable complex, but a dynamic family of particles that assemble on the mRNA precursor and help fold it into a conformation that allows transesterification to proceed. Various spliceosome forms (e.g. A-, B- and C-complexes) have been identified.
